Gluconeogenesis in Hepatoplasma crinochetorum (SeqCode)

Class: Carbohydrate biosynthesis. Proteins placed by automatic annotation (unreviewed entries).

Member: glucose-6-phosphate isomerase (EC 5.3.1.9). Genes: pgi (HEPPS_02320, A0A0G7ZLK4)
  alpha-D-glucose 6-phosphate = beta-D-fructose 6-phosphate [RHEA:11816]
Member: triose-phosphate isomerase (EC 5.3.1.1). Genes: tpiA (HEPPS_01230, A0A0G7ZN43)
  D-glyceraldehyde 3-phosphate = dihydroxyacetone phosphate [RHEA:18585]
